A KEGG organism pathway
Organism: Rhodococcus ruber (Prokaryotes > Bacteria > Actinomycetota > Rhodococcus)
Projected from a reference pathway through KEGG orthologs, so not all of it need apply to this organism.

Reaction sequence 1:
1) UDP => dUDP. dUDP + Thioredoxin disulfide + H2O <=> Thioredoxin + UDP (R02018, EC 1.17.4.1). Catalysed by ribonucleoside-diphosphate reductase alpha chain: CS378_06175, CS378_09775; ribonucleoside-diphosphate reductase beta chain: nrdF (CS378_06170), CS378_16190.
2) dUDP <=> dUTP. ATP + dUDP <=> ADP + dUTP (R02331, EC 2.7.4.6). Catalysed by nucleoside-diphosphate kinase: CS378_00865.
3) dUTP => dUMP. dUTP + H2O <=> dUMP + Diphosphate (R02100, EC 3.6.1.23). Catalysed by dUTP diphosphatase: CS378_01995.
4) dUMP => dTMP. dUMP + 5,10-Methylenetetrahydrofolate <=> Dihydrofolate + dTMP (R02101, EC 2.1.1.45). Catalysed by thymidylate synthase: CS378_21835. Alternatively: 5,10-Methylenetetrahydrofolate + dUMP + NADPH + H+ <=> Tetrahydrofolate + dTMP + NADP+ (R06613, EC 2.1.1.148). Catalysed by thymidylate synthase (FAD): thyX (CS378_01565).
5) dTMP => dTDP. ATP + dTMP <=> ADP + dTDP (R02094, EC 2.7.4.9). Catalysed by dTMP kinase: CS378_06740.
6) dTDP <=> dTTP. ATP + dTDP <=> ADP + dTTP (R02093, EC 2.7.4.6). Catalysed by nucleoside-diphosphate kinase: CS378_00865.

Reaction sequence 2:
1) UMP <=> UDP. ATP + UMP <=> ADP + UDP (R00158, EC 2.7.4.22). Catalysed by uridylate kinase: CS378_01250.
2) UDP <=> UTP. ATP + UDP <=> ADP + UTP (R00156, EC 2.7.4.6). Catalysed by nucleoside-diphosphate kinase: CS378_00865.
3) UTP => CTP. ATP + UTP + Ammonia <=> ADP + Orthophosphate + CTP (R00571, EC 6.3.4.2). Catalysed by CTP synthase: CS378_03920. Alternatively: ATP + UTP + L-Glutamine + H2O <=> ADP + Orthophosphate + CTP + L-Glutamate (R00573, EC 6.3.4.2). Catalysed by CTP synthase: CS378_03920.
4) CTP <=> CDP. ATP + CDP <=> ADP + CTP (R00570, EC 2.7.4.6). Catalysed by nucleoside-diphosphate kinase: CS378_00865.

Reaction sequence 3:
1) ADP => dADP. dADP + Thioredoxin disulfide + H2O <=> Thioredoxin + ADP (R02017, EC 1.17.4.1). Catalysed by ribonucleoside-diphosphate reductase alpha chain: CS378_06175, CS378_09775; ribonucleoside-diphosphate reductase beta chain: nrdF, CS378_16190.
2) dADP => dATP. ATP + dADP <=> ADP + dATP (R01137, EC 2.7.4.6). Catalysed by nucleoside-diphosphate kinase: CS378_00865.
3) New starting compound: GDP => dGDP. dGDP + Thioredoxin disulfide + H2O <=> GDP + Thioredoxin (R02019, EC 1.17.4.1). Catalysed by ribonucleoside-diphosphate reductase alpha chain: CS378_06175, CS378_09775; ribonucleoside-diphosphate reductase beta chain: nrdF, CS378_16190.
4) dGDP => dGTP. ATP + dGDP <=> ADP + dGTP (R01857, EC 2.7.4.6). Catalysed by nucleoside-diphosphate kinase: CS378_00865.
5) New starting compound: CDP => dCDP. dCDP + Thioredoxin disulfide + H2O <=> Thioredoxin + CDP (R02024, EC 1.17.4.1). Catalysed by ribonucleoside-diphosphate reductase alpha chain: CS378_06175, CS378_09775; ribonucleoside-diphosphate reductase beta chain: nrdF, CS378_16190.
6) dCDP <=> dCTP. ATP + dCDP <=> ADP + dCTP (R02326, EC 2.7.4.6). Catalysed by nucleoside-diphosphate kinase: CS378_00865.
7) New starting compound: UDP => dUDP. Reaction R02018 (CS378_06175, CS378_09775, nrdF, CS378_16190), as in step 1 of reaction sequence 1.
8) dUDP <=> dUTP. Reaction R02331 (CS378_00865), as in step 2 of reaction sequence 1.

Reaction sequence 4:
1) L-Glutamine => Carbamoyl phosphate. 2 ATP + L-Glutamine + HCO3- + H2O <=> 2 ADP + Orthophosphate + L-Glutamate + Carbamoyl phosphate (R00575, EC 6.3.5.5). Catalysed by carbamoyl-phosphate synthase large subunit: carB (CS378_02840); carbamoyl-phosphate synthase small subunit: CS378_02835.
2) Carbamoyl phosphate => N-Carbamoyl-L-aspartate. Carbamoyl phosphate + L-Aspartate <=> Orthophosphate + N-Carbamoyl-L-aspartate (R01397, EC 2.1.3.2). Catalysed by aspartate carbamoyltransferase catalytic subunit: CS378_02820.
3) N-Carbamoyl-L-aspartate <=> (S)-Dihydroorotate. (S)-Dihydroorotate + H2O <=> N-Carbamoyl-L-aspartate (R01993, EC 3.5.2.3). Catalysed by dihydroorotase: pyrC (CS378_02825).
4) (S)-Dihydroorotate <=> Orotate. (S)-Dihydroorotate + Fumarate <=> Orotate + Succinate (R01867, EC 1.3.98.1). Catalysed by dihydroorotate dehydrogenase (fumarate): CS378_13285. Alternatively: (S)-Dihydroorotate + Quinone <=> Orotate + Hydroquinone (R01868, EC 1.3.5.2). Catalysed by dihydroorotate dehydrogenase: CS378_03285.
5) Orotate + 5-Phospho-alpha-D-ribose 1-diphosphate <=> Orotidine 5'-phosphate. Orotidine 5'-phosphate + Diphosphate <=> Orotate + 5-Phospho-alpha-D-ribose 1-diphosphate (R01870, EC 2.4.2.10). Catalysed by orotate phosphoribosyltransferase: CS378_10050.
6) Orotidine 5'-phosphate => UMP. Orotidine 5'-phosphate <=> UMP + CO2 (R00965, EC 4.1.1.23). Catalysed by orotidine-5'-phosphate decarboxylase: pyrF (CS378_02845).

Further reactions:
  Uracil => (Z)-3-Ureidoacrylate peracid. Uracil + Reduced FMN + Oxygen <=> (Z)-3-Ureidoacrylate peracid + FMN (R09936, EC 1.14.99.46). Catalysed by pyrimidine oxygenase: rutA (CS378_24480).
  Uracil => UMP. UMP + Diphosphate <=> Uracil + 5-Phospho-alpha-D-ribose 1-diphosphate (R00966, EC 2.4.2.9). Catalysed by uracil phosphoribosyltransferase: CS378_07105; pyrimidine operon attenuation protein / uracil phosphoribosyltransferase: CS378_02815.
  UMP => Uridine. UMP + H2O <=> Uridine + Orthophosphate (R00963, EC 3.1.3.5). Catalysed by 5'-nucleotidase: CS378_17875; 5'-nucleotidase: CS378_09705; 5'/3'-nucleotidase: CS378_09135.
  Uracil <=> Pseudouridine 5'-phosphate. Uracil + D-Ribose 5-phosphate <=> Pseudouridine 5'-phosphate + H2O (R01055, EC 4.2.1.70). Catalysed by pseudouridylate synthase: CS378_24100.
  dUMP => dUDP. ATP + dUMP <=> ADP + dUDP (R02098, EC 2.7.4.9). Catalysed by dTMP kinase: CS378_06740.
  dUMP => Deoxyuridine. dUMP + H2O <=> Deoxyuridine + Orthophosphate (R02102, EC 3.1.3.5). Catalysed by 5'-nucleotidase: CS378_17875; 5'-nucleotidase: CS378_09705; 5'/3'-nucleotidase: CS378_09135.
  Deoxyuridine <=> Uracil. Deoxyuridine + Orthophosphate <=> Uracil + 2-Deoxy-D-ribose 1-phosphate (R02484, EC 2.4.2.4). Catalysed by thymidine phosphorylase: CS378_07175.
  dTMP => Thymidine. dTMP + H2O <=> Thymidine + Orthophosphate (R01569, EC 3.1.3.5). Catalysed by 5'-nucleotidase: CS378_17875; 5'-nucleotidase: CS378_09705; 5'/3'-nucleotidase: CS378_09135.
  Thymidine <=> Thymine + 2-Deoxy-D-ribose 1-phosphate. Thymidine + Orthophosphate <=> Thymine + 2-Deoxy-D-ribose 1-phosphate (R01570, EC 2.4.2.4). Catalysed by thymidine phosphorylase: CS378_07175.
  dTTP => dTMP. dTTP + H2O <=> dTMP + Diphosphate (R11323, EC 3.6.1.9, 3.6.1.-). Catalysed by nucleoside triphosphate diphosphatase: CS378_22450; nucleoside triphosphate pyrophosphatase: CS378_06880.
  UTP => UMP. UTP + H2O <=> UMP + Diphosphate (R00662, EC 3.6.1.9, 3.6.1.-). Catalysed by nucleoside triphosphate diphosphatase: CS378_22450; nucleoside triphosphate pyrophosphatase: CS378_06880.
  CTP => CMP. CTP + H2O <=> CMP + Diphosphate (R00515, EC 3.6.1.9, 3.6.1.-). Catalysed by nucleoside triphosphate diphosphatase: CS378_22450; nucleoside triphosphate pyrophosphatase: CS378_06880.
  Cytosine => Uracil. Cytosine + H2O <=> Uracil + Ammonia (R00974, EC 3.5.4.1). Catalysed by cytosine/creatinine deaminase: CS378_02500.
  CMP => Cytidine. CMP + H2O <=> Cytidine + Orthophosphate (R00511, EC 3.1.3.5). Catalysed by 5'-nucleotidase: CS378_17875; 5'-nucleotidase: CS378_09705; 5'/3'-nucleotidase: CS378_09135.
  CMP <=> CDP. ATP + CMP <=> ADP + CDP (R00512, EC 2.7.4.25). Catalysed by CMP/dCMP kinase: CS378_03885.
  dCMP => Deoxycytidine. dCMP + H2O <=> Deoxycytidine + Orthophosphate (R01664, EC 3.1.3.5). Catalysed by 5'-nucleotidase: CS378_17875; 5'-nucleotidase: CS378_09705; 5'/3'-nucleotidase: CS378_09135.
  dCMP <=> dCDP. ATP + dCMP <=> ADP + dCDP (R01665, EC 2.7.4.25). Catalysed by CMP/dCMP kinase: CS378_03885.
  2'-Deoxy-5-hydroxymethylcytidine-5'-diphosphate => 2'-Deoxy-5-hydroxymethylcytidine-5'-triphosphate. 2'-Deoxy-5-hydroxymethylcytidine-5'-diphosphate + ATP <=> 2'-Deoxy-5-hydroxymethylcytidine-5'-triphosphate + ADP (R00139, EC 2.7.4.6). Catalysed by nucleoside-diphosphate kinase: CS378_00865.
  Deoxycytidine => Deoxyuridine. Deoxycytidine + H2O <=> Deoxyuridine + Ammonia (R02485, EC 3.5.4.5). Catalysed by cytidine deaminase: CS378_07180.
  dCTP => dUTP. dCTP + H2O <=> dUTP + Ammonia (R02325, EC 3.5.4.13). Catalysed by dCTP deaminase: CS378_11040.
  Cytidine => Uridine. Cytidine + H2O <=> Uridine + Ammonia (R01878, EC 3.5.4.5). Catalysed by cytidine deaminase: CS378_07180.
  5-Methylcytosine => Thymine. 5-Methylcytosine + H2O <=> Thymine + Ammonia (R01411, EC 3.5.4.1). Catalysed by cytosine/creatinine deaminase: CS378_02500.
  3'-UMP => Uridine. 3'-UMP + H2O <=> Uridine + Orthophosphate (R01877, EC 3.1.3.6). Catalysed by 5'/3'-nucleotidase: CS378_09135.
  3'-CMP => Cytidine. 3'-CMP + H2O <=> Cytidine + Orthophosphate (R02370, EC 3.1.3.6). Catalysed by 5'/3'-nucleotidase: CS378_09135.

Name of this pathway: Pyrimidine metabolism - Rhodococcus ruber
KEGG pathway rrz00240
Class: Metabolism > Nucleotide metabolism

Modules complete in this genome:
  Pyrimidine ribonucleotide biosynthesis, UMP => UDP/UTP,CDP/CTP (M00052)
  Deoxyribonucleotide biosynthesis, ADP/GDP/CDP/UDP => dATP/dGTP/dCTP/dUTP (M00053)
  Pyrimidine deoxyribonucleotide biosynthesis, UDP => dTTP (M00938)
